Organism: Roseburia inulinivorans DSM 16841
Category: Metabolite Pathway / Metabolic
Propagated by homology from SMP0002094

## Summary
Thioredoxins are a class of proteins that are used in redox reactions, and are found in all living organisms. In humans, they respond to reactive oxygen species, while in plants they are important for growth, photosynthesis, flowering and seed formation. In E. coli, thioredoxins catalyze a number of redox reactions, and are important in stress response, as well as other functions. In this pathway, oxidized thioredoxin is reduced by thioredoxin reductase, in order to form reduced thioredoxin. This reaction also uses NADPH as a cofactor. Reduced thioredoxin then, as part of a redox reaction, acts as the oxidizing agent and converts an oxidized electron acceptor into a reduced electron acceptor. This then produces oxidized thioredoxin, which can be further reduced and reused in other redox reactions.

## Reactions among these elements
1. reduced thioredoxin + oxidized electron acceptor => oxidized thioredoxin  + reduced electron acceptor

## Genes in the diagram
ROSEINA2194_03077

## Compounds and other labels in the diagram
Hydrogen Ion; NADP; NADPH; oxidized electron acceptor; oxidized thioredoxin ; Protein; reduced electron acceptor; reduced thioredoxin

Pathway: Thioredoxin Pathway (SMP0356137)